MapMan bin: Protein homeostasis > autophagy > phagophore expansion > ATG8-phosphatidylethanolamine conjugation system > ubiquitin-fold protein (ATG8)
Species: Oryza brachyantha
Database: MapMan bin assignment (PLAZA 5.0)
Identifier: 19.3.3.4.1
Parent bin: Protein homeostasis > autophagy > phagophore expansion > ATG8-phosphatidylethanolamine conjugation system

Genes assigned to this bin (5):
LOC102701366, LOC102705402, LOC102711424, LOC102713655, OB0082G10090
